Clusters of the STRING functional association network
Organism: Panicum hallii var. hallii
Each line gives the genes, then the name.

GQ55_5G166600, GQ55_3G052700, GQ55_1G002200, GQ55_1G002100, GQ55_1G030400, GQ55_1G091400, GQ55_1G448600 -> Mixed, incl. Endoribonuclease YbeY, and Rhodanese-like domain-containing protein STR17/STR18/HARC1-like
GQ55_7G306800, GQ55_5G142700, GQ55_5G474200, GQ55_4G041500, GQ55_4G253600 -> Mitochondrial glycoprotein, and Solute carrier family 35
GQ55_9G176000, GQ55_8G251500, GQ55_5G133800, GQ55_5G274500, GQ55_2G075200 -> Pentatricopeptide repeat domain
GQ55_9G188300, GQ55_9G217200, GQ55_9G259500, GQ55_9G466900, GQ55_8G037300, GQ55_6G167900, GQ55_6G224100, GQ55_5G042800, GQ55_5G210800, GQ55_4G034800, GQ55_4G043900, GQ55_4G109700, GQ55_4G267600, GQ55_3G101100, GQ55_2G340500, GQ55_2G377300, GQ55_2G436800, GQ55_1G278700 -> Pentacotripeptide-repeat region of PRORP, and miRNA binding
GQ55_9G188300, GQ55_9G217200, GQ55_9G259500, GQ55_9G466900, GQ55_6G224100, GQ55_5G210800, GQ55_4G034800, GQ55_4G109700, GQ55_4G267600, GQ55_2G377300, GQ55_2G436800, GQ55_1G278700 -> Mixed, incl. Mitochondrial mRNA processing, and Pentacotripeptide-repeat region of PRORP
GQ55_9G217200, GQ55_9G259500, GQ55_5G210800, GQ55_2G377300, GQ55_2G436800 -> Mitochondrial mRNA processing, and PPR repeat
GQ55_9G466900, GQ55_6G224100, GQ55_4G034800, GQ55_4G109700, GQ55_1G278700 -> Mitochondrial mRNA processing, and Pentacotripeptide-repeat region of PRORP
GQ55_9G642900, GQ55_7G134000, GQ55_7G157000, GQ55_1G288500, GQ55_1G446800 -> Pentatricopeptide repeat-containing protein PPR5-like, and PPR repeat
GQ55_9G026700, GQ55_9G211400, GQ55_9G229900, GQ55_9G392000, GQ55_9G396500, GQ55_9G588100, GQ55_8G007500, GQ55_7G078100, GQ55_7G146100, GQ55_7G184200, GQ55_7G176600, GQ55_7G201300, GQ55_7G248700, GQ55_7G330500, GQ55_7G336600, GQ55_6G043800, GQ55_6G086700, GQ55_6G088300, GQ55_6G250700, GQ55_5G225600, GQ55_5G248600, GQ55_5G427600, GQ55_4G277600, GQ55_4G306500, GQ55_4G357100, GQ55_3G006300, GQ55_3G117000, GQ55_3G119200, GQ55_3G146500, GQ55_3G459800, GQ55_2G096900, GQ55_2G166100, GQ55_2G240300, GQ55_2G274200, GQ55_2G432600, GQ55_1G023500, GQ55_1G260800, GQ55_1G340300, GQ55_1G342000, GQ55_1G358200 -> Gamma-tubulin complex, and Pentatricopeptide repeat-containing protein At4g14850-like, plant
GQ55_9G026700, GQ55_9G211400, GQ55_9G229900, GQ55_9G392000, GQ55_9G396500, GQ55_9G588100, GQ55_8G007500, GQ55_7G078100, GQ55_7G146100, GQ55_7G176600, GQ55_7G201300, GQ55_7G248700, GQ55_7G330500, GQ55_6G043800, GQ55_6G086700, GQ55_6G088300, GQ55_5G248600, GQ55_5G427600, GQ55_4G277600, GQ55_4G357100, GQ55_3G006300, GQ55_3G117000, GQ55_3G119200, GQ55_3G146500, GQ55_3G459800, GQ55_2G096900, GQ55_2G166100, GQ55_2G240300, GQ55_2G274200, GQ55_2G432600, GQ55_1G023500, GQ55_1G260800, GQ55_1G340300, GQ55_1G342000, GQ55_1G358200 -> Gamma-tubulin complex, and Pentatricopeptide repeat-containing protein At4g14850-like, plant
GQ55_9G026700, GQ55_9G211400, GQ55_9G392000, GQ55_9G588100, GQ55_8G007500, GQ55_7G078100, GQ55_7G146100, GQ55_7G176600, GQ55_7G201300, GQ55_7G248700, GQ55_7G330500, GQ55_6G043800, GQ55_6G086700, GQ55_5G248600, GQ55_4G277600, GQ55_4G357100, GQ55_3G006300, GQ55_3G117000, GQ55_3G119200, GQ55_3G146500, GQ55_3G459800, GQ55_2G096900, GQ55_2G166100, GQ55_2G240300, GQ55_2G274200, GQ55_2G432600, GQ55_1G023500, GQ55_1G340300, GQ55_1G342000 -> Mixed, incl. Gamma-tubulin complex, and Positive regulation of cytokinesis
GQ55_9G026700, GQ55_9G211400, GQ55_9G392000, GQ55_9G588100, GQ55_8G007500, GQ55_7G146100, GQ55_7G201300, GQ55_7G248700, GQ55_6G043800, GQ55_6G086700, GQ55_5G248600, GQ55_4G277600, GQ55_4G357100, GQ55_3G006300, GQ55_3G117000, GQ55_3G119200, GQ55_3G146500, GQ55_3G459800, GQ55_2G096900, GQ55_2G166100, GQ55_2G240300, GQ55_2G274200, GQ55_1G342000 -> Mixed, incl. Gamma-tubulin complex, and Positive regulation of cytokinesis
GQ55_9G026700, GQ55_9G392000, GQ55_8G007500, GQ55_7G146100, GQ55_7G201300, GQ55_7G248700, GQ55_6G043800, GQ55_6G086700, GQ55_5G248600, GQ55_4G277600, GQ55_4G357100, GQ55_3G006300, GQ55_3G117000, GQ55_3G119200, GQ55_3G459800, GQ55_2G166100, GQ55_2G240300, GQ55_2G274200 -> Mixed, incl. Gamma-tubulin complex, and Positive regulation of cytokinesis
GQ55_9G026700, GQ55_7G146100, GQ55_7G201300, GQ55_7G248700, GQ55_6G043800, GQ55_6G086700, GQ55_5G248600, GQ55_3G117000, GQ55_3G119200, GQ55_3G459800, GQ55_2G166100, GQ55_2G240300, GQ55_2G274200 -> Gamma-tubulin complex, and Positive regulation of cytokinesis
GQ55_3G117000, GQ55_3G119200, GQ55_3G459800, GQ55_2G166100, GQ55_2G274200 -> Gamma-tubulin complex
GQ55_9G154500, GQ55_9G232100, GQ55_9G558000, GQ55_5G285600, GQ55_4G031400, GQ55_4G044600 -> Mixed, incl. Mitochondrial RNA modification, and Pentacotripeptide-repeat region of PRORP
GQ55_9G051700, GQ55_9G087900, GQ55_7G181100, GQ55_7G284400, GQ55_5G372300, GQ55_3G029800, GQ55_3G309000, GQ55_1G168400 -> Mixed, incl. Chloroplast RNA processing, and Negative regulation of abscisic acid-activated signaling pathway
GQ55_9G045800, GQ55_9G206900, GQ55_9G380800, GQ55_8G028700, GQ55_8G028600, GQ55_8G038600, GQ55_8G215200, GQ55_7G252300, GQ55_4G020700, GQ55_4G342200, GQ55_3G010000, GQ55_1G248500, GQ55_1G262100, GQ55_1G384300, GQ55_1G448800 -> PPR repeat, and PPR repeat family
GQ55_9G045800, GQ55_9G206900, GQ55_9G380800, GQ55_8G215200, GQ55_4G342200, GQ55_3G010000, GQ55_1G248500 -> PPR repeat, and PPR repeat family
GQ55_8G028700, GQ55_8G028600, GQ55_7G252300, GQ55_1G262100, GQ55_1G384300, GQ55_1G448800 -> PPR repeat
GQ55_9G208000, GQ55_5G155300, GQ55_5G479300, GQ55_3G033900, GQ55_3G156100, GQ55_3G182900 -> PPR repeat family
GQ55_8G045200, GQ55_5G088700, GQ55_5G514800, GQ55_2G003700, GQ55_2G108000, GQ55_2G470700, GQ55_1G010500 -> Mixed, incl. Mitochondria-nucleus signaling pathway, and PPR repeat
GQ55_6G061200, GQ55_5G494700, GQ55_4G064200, GQ55_4G357300, GQ55_1G304100 -> Protein-only RNase P, C-terminal, and PPR repeat
GQ55_9G039500, GQ55_9G145000, GQ55_9G414100, GQ55_9G626900, GQ55_8G052800, GQ55_7G140900, GQ55_6G176800, GQ55_6G245200, GQ55_6G245400, GQ55_6G245300, GQ55_5G142300, GQ55_5G499500, GQ55_4G035400, GQ55_4G041700, GQ55_1G036600, GQ55_4G294400, GQ55_2G033100, GQ55_2G230100, GQ55_2G250800, GQ55_2G368000, GQ55_2G464400, GQ55_2G469200, GQ55_1G039900, GQ55_1G059100, GQ55_1G280400, GQ55_1G304500, GQ55_1G350700 -> Mixed, incl. Ubiquitin homologues, and E3 ubiquitin-protein ligase BAH1
GQ55_8G212800, GQ55_5G132100, GQ55_5G132200, GQ55_5G132000, GQ55_5G175300, GQ55_5G254800 -> Mixed, incl. Pentatricopeptide repeat-containing protein At1g15510-like, and Chloroplast RNA modification
GQ55_9G039500, GQ55_9G414100, GQ55_9G626900, GQ55_8G052800, GQ55_7G140900, GQ55_6G176800, GQ55_6G245300, GQ55_5G142300, GQ55_5G499500, GQ55_4G041700, GQ55_1G036600, GQ55_4G294400, GQ55_2G033100, GQ55_2G230100, GQ55_2G250800, GQ55_2G368000, GQ55_2G464400, GQ55_1G059100, GQ55_1G280400, GQ55_1G304500, GQ55_1G350700 -> Ubiquitin homologues, and ICP0-binding domain of Ubiquitin-specific protease 7
GQ55_9G075500, GQ55_9G371600, GQ55_9G409900, GQ55_9G430800, GQ55_9G518400, GQ55_8G181000, GQ55_7G146200, GQ55_7G258000, GQ55_7G305200, GQ55_6G240400, GQ55_5G115600, GQ55_5G129400, GQ55_5G399300, GQ55_5G411200, GQ55_4G242100, GQ55_3G110700, GQ55_3G164200, GQ55_3G274000, GQ55_3G292300, GQ55_3G309400, GQ55_3G469600, GQ55_2G072800, GQ55_2G254400, GQ55_2G391600, GQ55_2G424300, GQ55_2G471400, GQ55_1G046400, GQ55_1G047600, GQ55_1G147600, GQ55_1G305100, GQ55_1G422700 -> Mixed, incl. Pentatricopeptide repeat domain, and Pentatricopeptide repeat-containing protein THA8L-like
GQ55_9G075500, GQ55_9G371600, GQ55_9G409900, GQ55_9G430800, GQ55_9G518400, GQ55_8G181000, GQ55_7G258000, GQ55_5G115600, GQ55_5G129400, GQ55_5G411200, GQ55_4G242100, GQ55_3G110700, GQ55_3G164200, GQ55_3G274000, GQ55_3G292300, GQ55_3G309400, GQ55_2G072800, GQ55_2G391600, GQ55_2G424300, GQ55_2G471400, GQ55_1G046400, GQ55_1G422700 -> Mixed, incl. Pentatricopeptide repeat domain, and Pentatricopeptide repeat-containing protein THA8L-like
GQ55_9G409900, GQ55_9G430800, GQ55_9G518400, GQ55_8G181000, GQ55_5G115600, GQ55_5G129400, GQ55_5G411200, GQ55_4G242100, GQ55_3G110700, GQ55_2G072800, GQ55_2G424300, GQ55_1G422700 -> Mixed, incl. CRM domain-containing protein At3g25440-like, and Pentacotripeptide-repeat region of PRORP
GQ55_9G518400, GQ55_5G115600, GQ55_5G129400, GQ55_5G411200, GQ55_4G242100, GQ55_3G110700, GQ55_2G424300 -> Mixed, incl. CRM domain-containing protein At3g25440-like, and Pentacotripeptide-repeat region of PRORP
GQ55_9G039500, GQ55_9G414100, GQ55_9G626900, GQ55_8G052800, GQ55_7G140900, GQ55_6G176800, GQ55_6G245300, GQ55_4G041700, GQ55_4G294400, GQ55_2G230100, GQ55_2G250800, GQ55_2G368000, GQ55_1G059100, GQ55_1G280400, GQ55_1G304500, GQ55_1G350700 -> Mixed, incl. Heat shock chaperonin-binding, and Protein tag
GQ55_9G409900, GQ55_9G430800, GQ55_8G181000, GQ55_2G072800, GQ55_1G422700 -> Pentacotripeptide-repeat region of PRORP, and Pentatricopeptide repeat
GQ55_9G039500, GQ55_9G414100, GQ55_9G626900, GQ55_8G052800, GQ55_6G176800, GQ55_4G294400, GQ55_2G230100, GQ55_2G250800, GQ55_2G368000, GQ55_1G059100, GQ55_1G304500 -> Mixed, incl. Heat shock chaperonin-binding, and Ubiquitin-dependent protein catabolic process via the N-end rule pathway
GQ55_9G371600, GQ55_7G258000, GQ55_3G164200, GQ55_3G274000, GQ55_3G292300, GQ55_1G046400 -> Mixed, incl. Pentatricopeptide repeat-containing protein PPR5-like, and Chloroplast RNA modification
GQ55_7G305200, GQ55_6G240400, GQ55_3G469600, GQ55_2G254400, GQ55_1G047600, GQ55_1G305100 -> Mixed, incl. Mitochondrial mRNA modification, and Lateral root morphogenesis
GQ55_9G414100, GQ55_9G626900, GQ55_8G052800, GQ55_2G230100, GQ55_1G304500 -> Ubiquilin, and Ubiquitin-dependent protein catabolic process via the N-end rule pathway
GQ55_9G004700, GQ55_9G025600, GQ55_9G177600, GQ55_9G435800, GQ55_9G563700, GQ55_7G157500, GQ55_7G232300, GQ55_7G280100, GQ55_6G058800, GQ55_4G061200, GQ55_4G313500, GQ55_4G335400, GQ55_3G351200, GQ55_3G448600, GQ55_2G028900, GQ55_1G013600, GQ55_1G127600, GQ55_1G269200, GQ55_1G346200 -> Mixed, incl. Smr domain, and Plastid translation
GQ55_9G004700, GQ55_9G025600, GQ55_9G177600, GQ55_9G435800, GQ55_9G563700, GQ55_7G232300, GQ55_7G280100, GQ55_4G061200, GQ55_2G028900, GQ55_1G013600, GQ55_1G127600, GQ55_1G346200 -> Mixed, incl. Smr domain, and RNA stabilization
GQ55_9G004700, GQ55_9G177600, GQ55_7G232300, GQ55_4G061200, GQ55_2G028900, GQ55_1G346200 -> Mixed, incl. rRNA primary transcript binding, and mRNA stabilization
GQ55_9G025600, GQ55_9G435800, GQ55_9G563700, GQ55_7G280100, GQ55_1G013600, GQ55_1G127600 -> Smr domain, and NusG-like, N-terminal
